Biosynthesis of siderophore group nonribosomal peptides - Corynebacterium camporealensis
KEGG pathway ccj01053
Organism: Corynebacterium camporealensis (Prokaryotes > Bacteria > Actinomycetota > Corynebacterium)
Projected from a reference pathway through KEGG orthologs, so not all of it need apply to this organism.
Class: Metabolism > Metabolism of terpenoids and polyketides

## Reactions
Chorismate <=> Isochorismate (R01717, EC 5.4.4.2). Catalysed by isochorismate synthase: menF (UL81_05330).
2,3-Dihydroxybenzoate => Enterochelin. 6 ATP + 3 2,3-Dihydroxybenzoate + 3 L-Serine <=> Enterochelin + 6 AMP + 6 Diphosphate (R07644, EC 6.3.2.14). Catalysed by enterobactin synthetase component D / holo-[acyl-carrier protein] synthase: UL81_07160.

## Other genes on the map
/: holo-[acyl-carrier protein] synthase [EC:6.3.2.14 2.7.8.7]

## Compounds on the reference map, across all species
Citrate; 2,3-Dihydroxybenzoate; 3,4-Dihydroxybenzoate; Chorismate; Spermidine; Salicylate; Isochorismate; 3-Dehydroshikimate; (2S,3S)-2,3-Dihydro-2,3-dihydroxybenzoate; Enterochelin; Vibriobactin; Pyochelin; Yersiniabactin; Mycobactin S; Corynebactin; Myxochelin A; Myxochelin B; 3,4-Dihydroxybenzoyl-[aryl-carrier protein]; (3,4-Dihydroxybenzoyl)adenylate; N-Citryl-spermidine; N1-(3,4-Dihydroxybenzoyl)-N8-citryl spermidine; N8,N'8-Citryl-bis(spermidine); N1-(3,4-Dihydroxybenzoyl)-N8,N'8-citryl-bis(spermidine); Petrobactin

## Related pathways
Phenylalanine, tyrosine and tryptophan biosynthesis
